EMBL GEMs Novosphingobium naphthalenivorans NBRC 102051: Inorganic Ion Transport and Metabolism
Organism: Novosphingobium naphthalenivorans NBRC 102051
39 reactions and 28 genes.
The model file names no subsystems; reactions are grouped by the subsystem or pathway that their identifiers have in BiGG, VMH, KEGG or MetaCyc, so a group may be only a fragment of its pathway.

reaction | equation | compartment | EC | gene rule | PMID
Arsenate reductase | Arsenate + 2 Reduced glutathione -> Arsenite + Oxidized glutathione + H2O | cytosol | 1.20.4.1 | WP_067736799.1 | -
Calcium / sodium antiporter (1:1) | Calcium [cytosol] + Sodium [periplasm] <-> Sodium [cytosol] + Calcium [periplasm] | several | - | WP_067738515.1 | -
Chloride transport out via proton antiport (2:1) (periplasm) | H+ [cytosol] + 2 Chloride [periplasm] -> 2 Chloride [cytosol] + H+ [periplasm] | several | - | WP_067736410.1 | -
Cobalt (Co+2) ABC transporter (periplasm) | ATP [cytosol] + Co2+ [cytosol] + H2O [cytosol] -> ADP [cytosol] + H+ [cytosol] + Phosphate [cytosol] + Co2+ [periplasm] | several | - | WP_013833400.1 | -
Cobalt (Co+2) transport out via proton antiport (periplasm) | Co2+ [cytosol] + H+ [periplasm] -> H+ [cytosol] + Co2+ [periplasm] | several | - | WP_067732248.1 or WP_067738015.1 | -
Cuprous Oxidase (Cu+1) | 4 Cu+ + 4 H+ + O2 -> 4 Cu2+ + 2 H2O | periplasm | 1.16.3 | WP_067732406.1 or WP_084384713.1 | -
Copper (Cu+2) ABC transporter (periplasm) | ATP [cytosol] + Cu2+ [cytosol] + H2O [cytosol] -> ADP [cytosol] + H+ [cytosol] + Phosphate [cytosol] + Cu2+ [periplasm] | several | 3.6.3.4 | WP_013833400.1 or WP_067737483.1 | -
Fe-enterobactin transport via ABC system (periplasm) | ATP [cytosol] + H2O [cytosol] + Fe-enterobactin [periplasm] -> ADP [cytosol] + Fe-enterobactin [cytosol] + H+ [cytosol] + Phosphate [cytosol] | several | 3.6.3.34 | - | -
Fe-enterobactin reduction (Fe(III)-unloading) | 2 Fe-enterobactin + Reduced FMN -> 2 Enterochelin + 2 Fe2+ + FMN + 2 H+ | cytosol | - | - | -
Iron (Fe+2) transport out via proton antiport (periplasm) | Fe2+ [cytosol] + H+ [periplasm] -> H+ [cytosol] + Fe2+ [periplasm] | several | - | WP_067732248.1 | -
Iron (II) transport via ABC system (periplasm) | ATP [cytosol] + H2O [cytosol] + Fe2+ [periplasm] -> ADP [cytosol] + Fe2+ [cytosol] + H+ [cytosol] + Phosphate [cytosol] | several | - | WP_067731890.1 or WP_067733074.1 or WP_067734159.1 | -
Ferroxidase | 4 Fe2+ + 4 H+ + O2 -> 4 Fe3+ + 2 H2O | periplasm | 1.16.3.1 | WP_067732406.1 or WP_084384713.1 | -
Enterochelin transport (secretion periplasm) | Enterochelin [periplasm] + H+ [periplasm] -> H+ [cytosol] + Enterochelin [extracellular space] | several | - | WP_067732183.1 | -
Mercury (Hg+2) ABC transporter (periplasm) | ATP [cytosol] + H2O [cytosol] + Hg2+ [cytosol] -> ADP [cytosol] + H+ [cytosol] + Phosphate [cytosol] + Hg2+ [periplasm] | several | - | WP_013833400.1 | -
Mercury (Hg+2) transport out via proton antiport (periplasm) | Hg2+ [cytosol] + H+ [periplasm] -> H+ [cytosol] + Hg2+ [periplasm] | several | - | WP_067732248.1 | -
Magnesium (Mg+2) ABC transporter (ubtake, periplasm) | ATP [cytosol] + H2O [cytosol] + Magnesium [periplasm] -> ADP [cytosol] + H+ [cytosol] + Magnesium [cytosol] + Phosphate [cytosol] | several | 3.6.3.2 | WP_067733184.1 or WP_067736598.1 | -
Manganese (Mn+2) transport out via proton antiport (periplasm) | Mn2+ [cytosol] + H+ [periplasm] -> H+ [cytosol] + Mn2+ [periplasm] | several | - | WP_067732248.1 or WP_067738015.1 | -
Molybdate transport via ABC system (periplasm) | ATP [cytosol] + H2O [cytosol] + Molybdate [periplasm] -> ADP [cytosol] + H+ [cytosol] + Molybdate [cytosol] + Phosphate [cytosol] | several | 3.6.3.29 | WP_067734023.1 and WP_067734024.1 and WP_067734025.1 | -
Sodium proton antiporter (H:NA is 2) (periplasm) | Sodium [cytosol] + 2 H+ [periplasm] -> 2 H+ [cytosol] + Sodium [periplasm] | several | - | WP_084385081.1 | -
Sodium transport out via proton antiport (cytoplasm to periplasm) | Sodium [cytosol] + H+ [periplasm] -> H+ [cytosol] + Sodium [periplasm] | several | - | WP_067733227.1 or WP_067738178.1 | -
Ammonia reversible transport (periplasm) | Ammonium [periplasm] <-> Ammonium [cytosol] | several | - | WP_067732084.1 or WP_067732951.1 (can also be spontaneous) | -
O2 transport via diffusion (periplasm) | O2 [periplasm] <-> O2 [cytosol] | several | - | none (spontaneous) | -
Phosphate reversible transport via symport (periplasm) | H+ [periplasm] + Phosphate [periplasm] <-> H+ [cytosol] + Phosphate [cytosol] | several | - | WP_067732458.1 | -
Salmochelin S4 Fe III transport via ABC system periplasm | ATP [cytosol] + H2O [cytosol] + Salmochelin-S4-Fe-III [periplasm] -> ADP [cytosol] + H+ [cytosol] + Phosphate [cytosol] + Salmochelin-S4-Fe-III [cytosol] | several | - | - | -
Salmochelin S4 Fe III reduction Fe III unloading | Reduced FMN + 2 Salmochelin-S4-Fe-III -> 2 Fe2+ + FMN + 2 H+ + 2 Salmochelin-S4 | cytosol | - | - | -
Salmochelin S4 transport secretion periplasm | H+ [periplasm] + Salmochelin-S4 [periplasm] -> H+ [cytosol] + Salmochelin-S4 [extracellular space] | several | - | - | -
Sulfate transport in via proton symport (periplasm to cytoplasm) | H+ [periplasm] + Sulfate [periplasm] -> H+ [cytosol] + Sulfate [cytosol] | several | - | WP_067735282.1 | -
Sulfate transport via ABC system (periplasm) | ATP [cytosol] + H2O [cytosol] + Sulfate [periplasm] -> ADP [cytosol] + H+ [cytosol] + Phosphate [cytosol] + Sulfate [cytosol] | several | 3.6.3.25 | WP_067734023.1 and WP_067734024.1 and WP_067734025.1 | -
Cadmium (Cd+2) ABC transporter (periplasm) | ATP [cytosol] + Cadmium [cytosol] + H2O [cytosol] -> ADP [cytosol] + H+ [cytosol] + Phosphate [cytosol] + Cadmium [periplasm] | several | 3.6.3.46 | WP_013833400.1 | -
Cadmium (+2) transport in via permease (no H+) | Cadmium [periplasm] -> Cadmium [cytosol] | several | - | - | -
Cadmium (Cd+2) transport out via proton antiport (periplasm) | Cadmium [cytosol] + H+ [periplasm] -> H+ [cytosol] + Cadmium [periplasm] | several | - | WP_067732248.1 or WP_067738015.1 | -
Potassium transport in via proton symport (periplasm) | H+ [periplasm] + Potassium [periplasm] -> H+ [cytosol] + Potassium [cytosol] | several | - | WP_067732828.1 | -
Potassium transport out via proton antiport (periplasm) | Potassium [cytosol] + H+ [periplasm] -> H+ [cytosol] + Potassium [periplasm] | several | - | WP_067733332.1 or WP_067734525.1 or WP_067738178.1 | -
Nickle (Ni+2) ABC transporter (periplasm) | ATP [cytosol] + H2O [cytosol] + Nickel [cytosol] -> ADP [cytosol] + H+ [cytosol] + Phosphate [cytosol] + Nickel [periplasm] | several | 3.6.3.24 | WP_013833400.1 | -
Nickel (+2) transport in via permease (no H+) | Nickel [periplasm] -> Nickel [cytosol] | several | - | - | -
Nickle (Ni+2) transport out via proton antiport (periplasm) | Nickel [cytosol] + H+ [periplasm] -> H+ [cytosol] + Nickel [periplasm] | several | - | WP_067732248.1 or WP_067738015.1 | -
Zinc (Zn+2) ABC transporter, efflux (periplasm) | ATP [cytosol] + H2O [cytosol] + Zinc [cytosol] -> ADP [cytosol] + H+ [cytosol] + Phosphate [cytosol] + Zinc [periplasm] | several | 3.6.3.5 | WP_013833400.1 | -
Zinc transport in via permease (no H+) | Zinc [periplasm] -> Zinc [cytosol] | several | - | - | -
Zinc (Zn+2) transport out via proton antiport (periplasm) | Zinc [cytosol] + H+ [periplasm] -> H+ [cytosol] + Zinc [periplasm] | several | - | WP_067732248.1 or WP_067738015.1 | -

Genes: WP_067736799.1, WP_067738515.1, WP_013833400.1, WP_067732248.1, WP_067738015.1, WP_067736410.1, WP_067732406.1, WP_084384713.1, WP_067737483.1, WP_067731890.1, WP_067733074.1, WP_067734159.1, WP_067732183.1, WP_067732828.1, WP_067733332.1, WP_067734525.1, WP_067738178.1, WP_067733184.1, WP_067736598.1, WP_067734023.1, WP_067734024.1, WP_067734025.1, WP_084385081.1, WP_067733227.1, WP_067732084.1, WP_067732951.1, WP_067732458.1, WP_067735282.1